Peroxisome - Kluyvera ascorbata
KEGG pathway kas04146
Organism: Kluyvera ascorbata (Prokaryotes > Bacteria > Enterobacteria > Kluyvera)
Projected from a reference pathway through KEGG orthologs, so not all of it need apply to this organism.
Class: Cellular Processes > Transport and catabolism

Genes
KATP_26090: long-chain-fatty-acid--CoA ligase [K01897; EC 6.2.1.3]
nudC (KATP_42740): NADH pyrophosphatase [K03426; EC 3.6.1.22]
KATP_27360: isocitrate dehydrogenase [NADP] [K00031; EC 1.1.1.42]
sodB (KATP_23960): superoxide dismutase [Fe] [K04564; EC 1.15.1.1]
sodA (KATP_44410): superoxide dismutase [K04564; EC 1.15.1.1]
